Organism: Tenacibaculum soleae. Proteins placed by automatic annotation (unreviewed entries).

Sub-pathway: L-homocysteine from S-adenosyl-L-homocysteine
Step 1 of 1: adenosylhomocysteinase (EC 3.13.2.1). Genes: ahcY (BA195_00785, A0A1B9Y0F9)
  S-adenosyl-L-homocysteine + H2O = L-homocysteine + adenosine [RHEA:21708]

Pathway: L-homocysteine biosynthesis (amino-acid biosynthesis) in Tenacibaculum soleae.
